CTP biosynthesis via de novo pathway in Propionibacterium ruminifibrarum

Class: Pyrimidine metabolism. Proteins placed by automatic annotation (unreviewed entries).

Sub-pathway: UDP from UMP (UMPK route)
Step 1 of 1: UMP kinase (EC 2.7.4.22). Genes: pyrH (PROPJV5_0728, A0A375I3A6)
  UMP + ATP = UDP + ADP [RHEA:24400]

Sub-pathway: CTP from UDP
Step 2 of 2: CTP synthase (glutamine hydrolyzing) (EC 6.3.4.2). Genes: pyrG (PROPJV5_2199, A0A375I2Z0)
  UTP + L-glutamine + ATP + H2O = CTP + L-glutamate + ADP + phosphate + 2 H(+) [RHEA:26426]
  UTP + NH4(+) + ATP = CTP + ADP + phosphate + 2 H(+) [RHEA:16597]
  L-glutamine + H2O = L-glutamate + NH4(+) [RHEA:15889]
